# Chromatin organisation > nucleosome remodeling > other chromatin remodeling activities > Rad54-like group > chromatin remodeling factor (ATRX)

Organism: Sorghum bicolor
Source: MapMan bin assignment (PLAZA 5.0)

Genes assigned to this bin (1):
- LOC8059275 (protein CHROMATIN REMODELING 20)

Identifier: 12.4.8.1.2
Parent bin: Chromatin organisation > nucleosome remodeling > other chromatin remodeling activities > Rad54-like group
